Glycerol degradation via glycerol kinase pathway in Blastomyces gilchristii SLH14081

Class: Polyol metabolism. Proteins placed by automatic annotation (unreviewed entries).

Other members. Genes: BDBG_06687 (A0A179UT05), BDBG_07228 (A0A179UUT3)
